Organism: Cebus imitator. Proteins placed by automatic annotation (unreviewed entries).

Member. Genes: INPP4B (A0A2K5S8N9)
  1D-myo-inositol 3,4-bisphosphate + H2O = 1D-myo-inositol 3-phosphate + phosphate [RHEA:43388]
Member. Genes: INPP4A (A0A2K5RR04)
  1D-myo-inositol 3,4-bisphosphate + H2O = 1D-myo-inositol 3-phosphate + phosphate [RHEA:43388]
  1D-myo-inositol 1,3,4-trisphosphate + H2O = 1D-myo-inositol 1,3-bisphosphate + phosphate [RHEA:43392]
Member. Genes: INPP4A (A0A2K5RQX5)
  1D-myo-inositol 1,3,4-trisphosphate + H2O = 1D-myo-inositol 1,3-bisphosphate + phosphate [RHEA:43392]
  1D-myo-inositol 3,4-bisphosphate + H2O = 1D-myo-inositol 3-phosphate + phosphate [RHEA:43388]

Pathway: phosphatidylinositol signaling pathway (signal transduction) in Cebus imitator.
